Organism: Eucalyptus grandis
Source: MapMan bin assignment (PLAZA 5.0)

Genes assigned to this bin (3):
- Eucgr.L02336
- LOC104430554 (serine/threonine-protein kinase Aurora-3)
- LOC104437808 (serine/threonine-protein kinase Aurora-1)

MapMan bin: Protein modification > phosphorylation > protein kinase (Aurora)
Identifier: 18.4.7
Parent bin: Protein modification > phosphorylation
